One subsystem of 2480810.8 (emmamglass/ProbioticsAndWomensHealth), a genome-scale metabolic model of Pseudoxanthomonas winnipegensis: 13 reactions and 26 genes.
The model file names no subsystems; reactions are grouped by the subsystem or pathway that their identifiers have in BiGG, VMH, KEGG or MetaCyc, so a group may be only a fragment of its pathway.
Identifiers like rga:RGR602_PC00683 are KEGG genes, often of other species, which seem to stand in for this genome's matching genes.

1. (R)-Glycerate:NADP+ oxidoreductase, EC 1.1.1.60
   NADP + Glycerate <=> Tartronate semialdehyde + NADPH + H+  (cytosol)
   Genes: rga:RGR602_PC00683

2. 2-Hydroxy-3-Oxopropionate Reductase, EC 1.1.1.60
   NAD + Glycerate <=> NADH + H+ + Tartronate semialdehyde  (cytosol)
   Genes: rga:RGR602_PC00683

3. Hydroxypyruvate Aldose-Ketose-Isomerase, EC 5.3.1.22
   Hydroxypyruvate <=> Tartronate semialdehyde  (cytosol)
   Genes: srh:BAY15_1183

4. 2-Keto-4-Hydroxyglutaric Aldolase, EC 4.1.3.16, 4.1.3.42
   4-Hydroxy-2-oxoglutarate <=> Pyruvate + Glyoxalate  (cytosol)
   Genes: psd:DSC_07850

5. Glyoxylate Reductase (Nadp+), EC 1.1.1.26, 1.1.1.79
   Glycolate + NADP <=> Glyoxalate + NADPH + H+  (cytosol)
   Genes: xcc:XCC2550

6. ICL, EC 4.1.3.1
   D-threo-Isocitric acid <=> Succinate + Glyoxalate  (cytosol)
   Genes: pmex:H4W19_14630

7. (R)-3-Hydroxybutanoyl-CoA:NADP+ oxidoreductase, EC 1.1.1.36
   (R)-3-Hydroxybutanoyl-CoA + NADP <=> NADPH + H+ + Acetoacetyl-CoA  (cytosol)
   Genes: xcv:XCV3614 or lus:E5843_08725 or psd:DSC_08165

8. Phosphoglycolate Phosphatase, Glyoxysomal, EC 3.1.3.18
   2-Phosphoglycolate + H2O => Phosphate + Glycolate  (cytosol)
   Genes: msl:Msil_3438 or msq:BKP64_17265 or psd:DSC_13115 or psd:DSC_14360

9. (S)-2-Hydroxy-Acid Oxidase, EC 1.1.3.15
   O2 + Glycolate => H2O2 + Glyoxalate  (cytosol)
   Genes: mtem:GCE86_23320

10. CAT, EC 1.11.1.21, 1.11.1.6
   2 H2O2 => 2 H2O + O2  (cytosol)
   Genes: psd:DSC_07350 or mmaz:MmTuc01_2030 or sauo:BV401_39280 or psd:DSC_00855

11. Formyltetrahydrofolate Hydrolase, EC 3.5.1.10
   H2O + 10-Formyltetrahydrofolate <=> Formate + H+ + Tetrahydrofolate  (cytosol)
   Genes: psd:DSC_00825

12. Nad+ Oxidoreductase, EC 1.17.1.9, 1.2.1.2
   NAD + Formate => NADH + CO2  (cytosol)
   Genes: apra:G3A50_09945 or atu:Atu1548

13. Aminomethyltransferase, EC 1.4.4.2, 1.8.1.4, 2.1.2.10
   Tetrahydrofolate + NAD + Glycine <=> 5-10-Methylenetetrahydrofolate + NADH + CO2 + NH3  (cytosol)
   Genes: xph:XppCFBP6546_05455 or psd:DSC_05195 or psd:DSC_14755 or sacz:AOT14_26670 or nja:NSJP_2075 or xsa:SB85_03530

Subsystem: Glyoxylate and dicarboxylate metabolism